# Secondary metabolism > phenolics > flavonoid biosynthesis > polyketide/acetate pathway > acetyl-CoA carboxylase (ACC)

Organism: Helianthus annuus
Source: MapMan bin assignment (PLAZA 5.0)

Genes assigned to this bin (2):
- HanXRQChr05g0147241
- HanXRQChr11g0320961

Identifier: 9.2.2.1.4
Parent bin: Secondary metabolism > phenolics > flavonoid biosynthesis > polyketide/acetate pathway
